Glycine, serine, alanine, and threonine metabolism in Fulvivirga imtechensis AK7
Subsystem of EMBL GEMs Fulvivirga imtechensis AK7, a genome-scale metabolic model of Fulvivirga imtechensis AK7. It holds 3 reactions and 2 genes.
The model file names no subsystems; reactions are grouped by the subsystem or pathway that their identifiers have in BiGG, VMH, KEGG or MetaCyc, so a group may be only a fragment of its pathway.

- L-2-Amino-3-oxobutanoate + CoA => Acetyl-CoA + Glycine in the cytosol. Glycine C acetyltransferase  irreversible (EC 2.3.1.37), encoded by WP_009581919.1.
- L-Allo-threonine => Acetaldehyde + Glycine in the cytosol. L-allo-Threonine Aldolase (EC 4.1.2.5), encoded by WP_040496594.1.
- L-Threonine => Acetaldehyde + Glycine in the cytosol. Threonine aldolase (EC 4.1.2.5), encoded by WP_040496594.1.

Genes: WP_009581919.1, WP_040496594.1